Glycerophospholipid metabolism in Lagierella massiliensis CSUR P2012
Subsystem of AGORA2 Lagierella massiliensis CSUR P2012, a genome-scale metabolic model of Lagierella massiliensis CSUR P2012, version 2.01. It holds 99 reactions and 10 genes.
Reactions are grouped by the subsystem they have in other AGORA2 strains.

- 1-tetradecanoyl-sn-glycerol 3-phosphate + Myristoyl-ACP (n-C14:0ACP) -> acyl carrier protein + 1,2-ditetradecanoyl-sn-glycerol 3-phosphate in the cytoplasm. 1-tetradecanoyl-sn-glycerol 3-phosphate O-acyltransferase (n-C14:0) (EC 2.3.1.51), encoded by BN2746_RS07965.
- CTP + H+ + 1,2-ditetradecanoyl-sn-glycerol 3-phosphate -> CDP-1,2-ditetradecanoylglycerol + Diphosphate in the cytoplasm. CDP-diacylglycerol synthetase (n-C14:0) (EC 2.7.7.41), encoded by BN2746_RS07375.
- CDP-1,2-ditetradecanoylglycerol + Glycerol 3-phosphate -> CMP + H+ + Phosphatidylglycerophosphate (ditetradecanoyl, n-C14:0) in the cytoplasm. Phosphatidylglycerol synthase (n-C14:0) (EC 2.7.8.5), encoded by BN2746_RS07645.
- 1-octadec-11-enoyl-sn-glycerol 3-phosphate + cis-octadec-11-enoyl-[acyl-carrier protein] (n-C18:1) -> acyl carrier protein + 1,2-dioctadec-11-enoyl-sn-glycerol 3-phosphate in the cytoplasm. 1-octadec-7-enoyl-sn-glycerol 3-phosphate O-acyltransferase (n-C18:1) (EC 2.3.1.51), encoded by BN2746_RS07965.
- CTP + H+ + 1,2-dioctadec-11-enoyl-sn-glycerol 3-phosphate -> CDP-1,2-dioctadec-11-enoylglycerol + Diphosphate in the cytoplasm. CDP-diacylglycerol synthetase (n-C18:1) (EC 2.7.7.41), encoded by BN2746_RS07375.
- CDP-1,2-dioctadec-11-enoylglycerol + Glycerol 3-phosphate -> CMP + H+ + Phosphatidylglycerophosphate (dioctadec-11-enoyl, n-C18:1) in the cytoplasm. Phosphatidylglycerol synthase (n-C18:1) (EC 2.7.8.5), encoded by BN2746_RS07645.
- 1,2-Diacyl-sn-glycerol (didodecanoyl, n-C12:0) + ATP -> ADP + H+ + 1,2-didodecanoyl-sn-glycerol 3-phosphate in the cytoplasm. diacylglycerol kinase (n-C12:0) (EC 2.7.1.107), encoded by BN2746_RS07405.
- CTP + H+ + 1,2-didodecanoyl-sn-glycerol 3-phosphate -> CDP-1,2-didodecanoylglycerol + Diphosphate in the cytoplasm. CDP-diacylglycerol synthetase (n-C12:0) (EC 2.7.7.41), encoded by BN2746_RS07375.
- CDP-1,2-didodecanoylglycerol + Glycerol 3-phosphate -> CMP + H+ + Phosphatidylglycerophosphate (didodecanoyl, n-C12:0) in the cytoplasm. Phosphatidylglycerol synthase (n-C12:0) (EC 2.7.8.5), encoded by BN2746_RS07645.
- 1,2-Diacyl-sn-glycerol (ditetradecanoyl, n-C14:0) + ATP -> ADP + H+ + 1,2-ditetradecanoyl-sn-glycerol 3-phosphate in the cytoplasm. diacylglycerol kinase (n-C14:0) (EC 2.7.1.107), encoded by BN2746_RS07405.
- 1,2-Diacyl-sn-glycerol (ditetradec-7-enoyl, n-C14:1) + ATP -> ADP + H+ + 1,2-ditetradec-7-enoyl-sn-glycerol 3-phosphate in the cytoplasm. diacylglycerol kinase (n-C14:1) (EC 2.7.1.107), encoded by BN2746_RS07405.
- CTP + H+ + 1,2-ditetradec-7-enoyl-sn-glycerol 3-phosphate -> CDP-1,2-ditetradec-7-enoylglycerol + Diphosphate in the cytoplasm. CDP-diacylglycerol synthetase (n-C14:1) (EC 2.7.7.41), encoded by BN2746_RS07375.
- CDP-1,2-ditetradec-7-enoylglycerol + Glycerol 3-phosphate -> CMP + H+ + Phosphatidylglycerophosphate (ditetradec-7-enoyl, n-C14:1) in the cytoplasm. Phosphatidylglycerol synthase (n-C14:1) (EC 2.7.8.5), encoded by BN2746_RS07645.
- 1,2-Diacyl-sn-glycerol (dihexadecanoyl, n-C16:0) + ATP -> ADP + H+ + 1,2-dihexadecanoyl-sn-glycerol 3-phosphate in the cytoplasm. diacylglycerol kinase (n-C16:0) (EC 2.7.1.107), encoded by BN2746_RS07405.
- CTP + H+ + 1,2-dihexadecanoyl-sn-glycerol 3-phosphate -> CDP-1,2-dihexadecanoylglycerol + Diphosphate in the cytoplasm. CDP-diacylglycerol synthetase (n-C16:0) (EC 2.7.7.41), encoded by BN2746_RS07375.
- CDP-1,2-dihexadecanoylglycerol + Glycerol 3-phosphate -> CMP + H+ + Phosphatidylglycerophosphate (dihexadecanoyl, n-C16:0) in the cytoplasm. Phosphatidylglycerol synthase (n-C16:0) (EC 2.7.8.5), encoded by BN2746_RS07645.
- 1,2-Diacyl-sn-glycerol (dihexadec-9-enoyl, n-C16:1) + ATP -> ADP + H+ + 1,2-dihexadec-9-enoyl-sn-glycerol 3-phosphate in the cytoplasm. diacylglycerol kinase (n-C16:1) (EC 2.7.1.107), encoded by BN2746_RS07405.
- CTP + H+ + 1,2-dihexadec-9-enoyl-sn-glycerol 3-phosphate -> CDP-1,2-dihexadec-9-enoylglycerol + Diphosphate in the cytoplasm. CDP-diacylglycerol synthetase (n-C16:1) (EC 2.7.7.41), encoded by BN2746_RS07375.
- CDP-1,2-dihexadec-9-enoylglycerol + Glycerol 3-phosphate -> CMP + H+ + Phosphatidylglycerophosphate (dihexadec-9-enoyl, n-C16:1) in the cytoplasm. Phosphatidylglycerol synthase (n-C16:1) (EC 2.7.8.5), encoded by BN2746_RS07645.
- 1,2-Diacyl-sn-glycerol (dioctadecanoyl, n-C18:0) + ATP -> ADP + H+ + 1,2-dioctadecanoyl-sn-glycerol 3-phosphate in the cytoplasm. diacylglycerol kinase (n-C18:0) (EC 2.7.1.107), encoded by BN2746_RS07405.
- CTP + H+ + 1,2-dioctadecanoyl-sn-glycerol 3-phosphate -> CDP-1,2-dioctadecanoylglycerol + Diphosphate in the cytoplasm. CDP-diacylglycerol synthetase (n-C18:0) (EC 2.7.7.41), encoded by BN2746_RS07375.
- CDP-1,2-dioctadecanoylglycerol + Glycerol 3-phosphate -> CMP + H+ + Phosphatidylglycerophosphate (dioctadecanoyl, n-C18:0) in the cytoplasm. Phosphatidylglycerol synthase (n-C18:0) (EC 2.7.8.5), encoded by BN2746_RS07645.
- H2O + Phosphatidylglycerophosphate (dioctadecanoyl, n-C18:0) -> Phosphatidylglycerol (dioctadecanoyl, n-C18:0) + phosphate in the cytoplasm. phosphatidylglycerol phosphate phosphatase (n-C18:0) (EC 3.1.3.27), no gene assigned.
- 2 Phosphatidylglycerol (dioctadecanoyl, n-C18:0) <-> cardiolipin (tetraoctadecanoyl, n-C18:0) + Glycerol in the cytoplasm. stearoyl-cardiolipin synthase (EC 2.7.8.-), no gene assigned.
- ATP + Glycerol -> ADP + Glycerol 3-phosphate + H+ in the cytoplasm. Glycerol Kinase (EC 2.7.1.30), encoded by BN2746_RS00475.
- Dodecanoyl-ACP (n-C12:0ACP) + Glycerol 3-phosphate -> 1-acyl-sn-glycerol 3-phosphate(2-) + acyl carrier protein in the cytoplasm. glycerol-3-phosphate acyltransferase (C12:0) (EC 2.3.1.15), encoded by BN2746_RS08070.
- 1-acyl-sn-glycerol 3-phosphate(2-) + H2O -> laurate + Glycerol 3-phosphate + H+ in the cytoplasm. Lysophospholipase L1 (2-acylglycerophosphotidate, n-C12:0) (EC 3.1.1.5), encoded by BN2746_RS05980.
- Glycerol 3-phosphate + cis-tetradec-7-enoyl-[acyl-carrier protein] (n-C14:1) -> 1-tetradec-7-enoyl-sn-glycerol 3-phosphate + acyl carrier protein in the cytoplasm. glycerol-3-phosphate acyltransferase (C14:1) (EC 2.3.1.15), encoded by BN2746_RS08070.
- 1-tetradec-7-enoyl-sn-glycerol 3-phosphate + H2O -> Glycerol 3-phosphate + H+ + tetradecenoate (n-C14:1) in the cytoplasm. Lysophospholipase L1 (2-acylglycerophosphotidate, n-C14:1) (EC 3.1.1.5), encoded by BN2746_RS05980.
- Glycerol 3-phosphate + Palmitoyl-ACP (n-C16:0ACP) -> 1-hexadecanoyl-sn-glycerol 3-phosphate + acyl carrier protein in the cytoplasm. glycerol-3-phosphate acyltransferase (C16:0) (EC 2.3.1.15), encoded by BN2746_RS08070.
- 1-hexadecanoyl-sn-glycerol 3-phosphate + H2O -> Glycerol 3-phosphate + H+ + Hexadecanoate (n-C16:0) in the cytoplasm. Lysophospholipase L1 (2-acylglycerophosphotidate, n-C16:0) (EC 3.1.1.5), encoded by BN2746_RS05980.
- CTP + Glycerol 3-phosphate + H+ -> CDPglycerol + Diphosphate in the cytoplasm. glycerol-3-phosphate cytidylyltransferase (EC 2.7.7.39), no gene assigned.
- Glycerol 3-phosphate + NAD+ <-> Dihydroxyacetone phosphate + H+ + NADH in the cytoplasm. Glycerol-3-Phosphate Dehydrogenase (NAD) (EC 1.1.1.94), encoded by BN2746_RS06350.
- Dihydroxyacetone phosphate + H2O -> glycerone + phosphate in the cytoplasm. Alkaline Phosphatase (EC 3.1.3.1), encoded by BN2746_RS06700.
- Glycerol 3-phosphate + NADP+ -> Dihydroxyacetone phosphate + H+ + NADPH in the cytoplasm. glycerol-3-phosphate dehydrogenase (NADP) (EC 1.1.1.94), encoded by BN2746_RS06350.
- CDP-1,2-dianteisopentadecanoylglycerol (12-methyl-tetradecanoyl, anteiso-C15) + Glycerol 3-phosphate -> CMP + H+ + Phosphatidylglycerophosphate (12-methyl-tetradecanoyl, anteiso-C15) in the cytoplasm. anteisopentadecanoyl-CDPdiacylglycerolsn-glycerol-3-phosphate 3-phosphatidyltransferase (EC 2.7.8.5), encoded by BN2746_RS07645.
- CDP-1,2-dianteisoheptadecanoylglycerol (14-methyl-hexadecanoyl, anteiso-C17) + Glycerol 3-phosphate -> CMP + H+ + Phosphatidylglycerophosphate (14-methyl-hexadecanoyl, anteiso-C17) in the cytoplasm. anteisoheptadecanoyl-CDPdiacylglycerolsn-glycerol-3-phosphate 3-phosphatidyltransferase (EC 2.7.8.5), encoded by BN2746_RS07645.
- CDP-1,2-diisotetradecanoylglycerol (12-methyl-tridecanoyl, iso-C14) + Glycerol 3-phosphate -> CMP + H+ + Phosphatidylglycerophosphate (12-methyltridecanoyl, iso-C14) in the cytoplasm. isotetradecanoyl-CDPdiacylglycerolsn-glycerol-3-phosphate 3-phosphatidyltransferase (EC 2.7.8.5), encoded by BN2746_RS07645.
- CDP-1,2-diisopentadecanoylglycerol (13-methyl-tetradecanoyl, iso-C15) + Glycerol 3-phosphate -> CMP + H+ + Phosphatidylglycerophosphate (13-methyltetradecanoyl, iso-C15) in the cytoplasm. isopentadecanoyl-CDPdiacylglycerolsn-glycerol-3-phosphate 3-phosphatidyltransferase (EC 2.7.8.5), encoded by BN2746_RS07645.
- CDP-1,2-diisohexadecanoylglycerol (14-methyl-pentadecanoyl, iso-C16) + Glycerol 3-phosphate -> CMP + H+ + Phosphatidylglycerophosphate (14-methylpentadecanoyl, iso-C16) in the cytoplasm. isohexadecanoyl-CDPdiacylglycerolsn-glycerol-3-phosphate 3-phosphatidyltransferase (EC 2.7.8.5), encoded by BN2746_RS07645.
- CDP-1,2-diisoheptadecanoylglycerol (15-methyl-hexadecanoyl, iso-C17) + Glycerol 3-phosphate -> CMP + H+ + Phosphatidylglycerophosphate (15-methyl-hexadecanoyl, iso-C17) in the cytoplasm. isoheptadecanoyl-CDPdiacylglycerolsn-glycerol-3-phosphate 3-phosphatidyltransferase (EC 2.7.8.5), encoded by BN2746_RS07645.
- CDP-1,2-dioctadecanoylglycerol + L-serine -> CMP + H+ + phosphatidylserine (dioctadecanoyl, n-C18:0) in the cytoplasm. Phosphatidylserine syntase (n-C18:0) (EC 2.7.8.8), no gene assigned.
- H+ + phosphatidylserine (dioctadecanoyl, n-C18:0) -> CO2 + phosphatidylethanolamine (dioctadecanoyl, n-C18:0) in the cytoplasm. Phosphatidylserine decarboxylase (n-C18:0) (EC 4.1.1.65), no gene assigned.
- 1,2-Diacyl-sn-glycerol (dioctadec-11-enoyl, n-C18:1) + ATP -> ADP + H+ + 1,2-dioctadec-11-enoyl-sn-glycerol 3-phosphate in the cytoplasm. diacylglycerol kinase (n-C18:1) (EC 2.7.1.107), encoded by BN2746_RS07405.
- sn-Glycero-3-phosphocholine + H2O -> Choline + Glycerol 3-phosphate + H+ in the cytoplasm. Glycerophosphodiester Phosphodiesterase (Glycerophosphocholine) (EC 3.1.4.2, 3.1.4.46), encoded by BN2746_RS04635.
- Glycerophosphoserine + H2O -> Glycerol 3-phosphate + H+ + L-serine in the cytoplasm. Glycerophosphodiester phosphodiesterase (Glycerophosphoserine) (EC 3.1.4.46), encoded by BN2746_RS04635.
- 1,2-Dianteisoheptadecanoyl-sn-glycerol + ATP -> ADP + H+ + 1,2-dianteisoheptadecanoyl-sn-glycerol 3-phosphate (14-methyl-hexadecanoyl, anteiso-C17) in the cytoplasm. anteisoheptadecanoyl-Diacylglycerol kinase (EC 2.7.1.107), encoded by BN2746_RS07405.
- CTP + H+ + 1,2-dianteisoheptadecanoyl-sn-glycerol 3-phosphate (14-methyl-hexadecanoyl, anteiso-C17) -> CDP-1,2-dianteisoheptadecanoylglycerol (14-methyl-hexadecanoyl, anteiso-C17) + Diphosphate in the cytoplasm. anteisoheptadecanoyl-phosphatidate cytidylyltransferase (EC 2.7.7.41), encoded by BN2746_RS07375.
- 1,2-Dianteisopentadecanoyl-sn-glycerol + ATP -> ADP + H+ + 1,2-dianteisopentadecanoyl-sn-glycerol 3-phosphate (12-methyl-tetradecanoyl, anteiso-C15) in the cytoplasm. anteisopentadecanoyl-Diacylglycerol kinase (EC 2.7.1.107), encoded by BN2746_RS07405.
- CTP + H+ + 1,2-dianteisopentadecanoyl-sn-glycerol 3-phosphate (12-methyl-tetradecanoyl, anteiso-C15) -> CDP-1,2-dianteisopentadecanoylglycerol (12-methyl-tetradecanoyl, anteiso-C15) + Diphosphate in the cytoplasm. anteisopentadecanoyl-phosphatidate cytidylyltransferase (EC 2.7.7.41), encoded by BN2746_RS07375.
- 1,2-Diisoheptadecanoyl-sn-glycerol + ATP -> ADP + H+ + 1,2-diisoheptadecanoyl-sn-glycerol 3-phosphate (15-methyl-hexadecanoyl, iso-C17) in the cytoplasm. isoheptadecanoyl-Diacylglycerol kinase (EC 2.7.1.107), encoded by BN2746_RS07405.
- CTP + H+ + 1,2-diisoheptadecanoyl-sn-glycerol 3-phosphate (15-methyl-hexadecanoyl, iso-C17) -> CDP-1,2-diisoheptadecanoylglycerol (15-methyl-hexadecanoyl, iso-C17) + Diphosphate in the cytoplasm. isoheptadecanoyl-phosphatidate cytidylyltransferase (EC 2.7.7.41), encoded by BN2746_RS07375.
- 1,2-Diisohexadecanoyl-sn-glycerol + ATP -> ADP + H+ + 1,2-diisohexadecanoyl-sn-glycerol 3-phosphate (14-methyl-pentadecanoyl, iso-C16) in the cytoplasm. isohexadecanoyl-Diacylglycerol kinase (EC 2.7.1.107), encoded by BN2746_RS07405.
- CTP + H+ + 1,2-diisohexadecanoyl-sn-glycerol 3-phosphate (14-methyl-pentadecanoyl, iso-C16) -> CDP-1,2-diisohexadecanoylglycerol (14-methyl-pentadecanoyl, iso-C16) + Diphosphate in the cytoplasm. isohexadecanoyl-phosphatidate cytidylyltransferase (EC 2.7.7.41), encoded by BN2746_RS07375.
- 1,2-Diisopentadecanoyl-sn-glycerol + ATP -> ADP + H+ + 1,2-diisopentadecanoyl-sn-glycerol 3-phosphate (13-methyl-tetradecanoyl, iso-C15) in the cytoplasm. isopentadecanoyl-Diacylglycerol kinase (EC 2.7.1.107), encoded by BN2746_RS07405.
- CTP + H+ + 1,2-diisopentadecanoyl-sn-glycerol 3-phosphate (13-methyl-tetradecanoyl, iso-C15) -> CDP-1,2-diisopentadecanoylglycerol (13-methyl-tetradecanoyl, iso-C15) + Diphosphate in the cytoplasm. isopentadecanoyl-phosphatidate cytidylyltransferase (EC 2.7.7.41), encoded by BN2746_RS07375.
- 1,2-Diisotetradecanoyl-sn-glycerol + ATP -> ADP + H+ + 1,2-diisotetradecanoyl-sn-glycerol 3-phosphate (12-methyl-tridecanoyl, iso-C14) in the cytoplasm. isotetradecanoyl-Diacylglycerol kinase (EC 2.7.1.107), encoded by BN2746_RS07405.
- CTP + H+ + 1,2-diisotetradecanoyl-sn-glycerol 3-phosphate (12-methyl-tridecanoyl, iso-C14) -> CDP-1,2-diisotetradecanoylglycerol (12-methyl-tridecanoyl, iso-C14) + Diphosphate in the cytoplasm. isotetradecanoyl-phosphatidate cytidylyltransferase (EC 2.7.7.41), encoded by BN2746_RS07375.
- 1-tetradecanoyl-sn-glycerol 3-phosphate + H2O -> Glycerol 3-phosphate + H+ + tetradecanoate (n-C14:0) in the cytoplasm. Lysophospholipase L1 (2-acylglycerophosphotidate, n-C14:0) (EC 3.1.1.5), encoded by BN2746_RS05980.
- 1-hexadec-9-enoyl-sn-glycerol 3-phosphate + H2O -> Glycerol 3-phosphate + H+ + Hexadecenoate (n-C16:1) in the cytoplasm. Lysophospholipase L1 (2-acylglycerophosphotidate, n-C16:1) (EC 3.1.1.5), encoded by BN2746_RS05980.
- 1-octadecanoyl-sn-glycerol 3-phosphate + H2O -> Glycerol 3-phosphate + H+ + octadecanoate (n-C18:0) in the cytoplasm. Lysophospholipase L1 (2-acylglycerophosphotidate, n-C18:0) (EC 3.1.1.5), encoded by BN2746_RS05980.
- 1-octadec-11-enoyl-sn-glycerol 3-phosphate + H2O -> Glycerol 3-phosphate + H+ + octadecenoate (n-C18:1) in the cytoplasm. Lysophospholipase L1 (2-acylglycerophosphotidate, n-C18:1) (EC 3.1.1.5), encoded by BN2746_RS05980.
- 1-Acyl-sn-glycero-3-phosphoethanolamine (n-C12:0) + H2O -> laurate + sn-Glycero-3-phosphoethanolamine + H+ in the cytoplasm. Lysophospholipase L1 (2-acylglycerophosphoethanolamine, n-C12:0) (EC 3.1.1.5), encoded by BN2746_RS05980.
- sn-Glycero-3-phosphoethanolamine + H2O -> Ethanolamine + Glycerol 3-phosphate + H+ in the cytoplasm. Glycerophosphodiester phosphodiesterase (Glycerophosphoethanolamine) (EC 3.1.4.46), encoded by BN2746_RS04635.
- 1-Acyl-sn-glycero-3-phosphoethanolamine (n-C14:0) + H2O -> sn-Glycero-3-phosphoethanolamine + H+ + tetradecanoate (n-C14:0) in the cytoplasm. Lysophospholipase L1 (2-acylglycerophosphoethanolamine, n-C14:0) (EC 3.1.1.5), encoded by BN2746_RS05980.
- 1-Acyl-sn-glycero-3-phosphoethanolamine (n-C14:1) + H2O -> sn-Glycero-3-phosphoethanolamine + H+ + tetradecenoate (n-C14:1) in the cytoplasm. Lysophospholipase L1 (2-acylglycerophosphoethanolamine, n-C14:1) (EC 3.1.1.5), encoded by BN2746_RS05980.
- 1-Acyl-sn-glycero-3-phosphoethanolamine (n-C16:0) + H2O -> sn-Glycero-3-phosphoethanolamine + H+ + Hexadecanoate (n-C16:0) in the cytoplasm. Lysophospholipase L1 (2-acylglycerophosphoethanolamine, n-C16:0) (EC 3.1.1.5), encoded by BN2746_RS05980.
- 1-Acyl-sn-glycero-3-phosphoethanolamine (n-C16:1) + H2O -> sn-Glycero-3-phosphoethanolamine + H+ + Hexadecenoate (n-C16:1) in the cytoplasm. Lysophospholipase L1 (2-acylglycerophosphoethanolamine, n-C16:1) (EC 3.1.1.5), encoded by BN2746_RS05980.
- 1-Acyl-sn-glycero-3-phosphoethanolamine (n-C18:0) + H2O -> sn-Glycero-3-phosphoethanolamine + H+ + octadecanoate (n-C18:0) in the cytoplasm. Lysophospholipase L1 (2-acylglycerophosphoethanolamine, n-C18:0) (EC 3.1.1.5), encoded by BN2746_RS05980.
- 1-Acyl-sn-glycero-3-phosphoethanolamine (n-C18:1) + H2O -> sn-Glycero-3-phosphoethanolamine + H+ + octadecenoate (n-C18:1) in the cytoplasm. Lysophospholipase L1 (2-acylglycerophosphoethanolamine, n-C18:1) (EC 3.1.1.5), encoded by BN2746_RS05980.
- 1-Acyl-sn-glycero-3-phosphoglycerol (n-C12:0) + H2O -> laurate + Glycerophosphoglycerol + H+ in the cytoplasm. Lysophospholipase L1 (2-acylglycerophosphoglycerol, n-C12:0) (EC 3.1.1.5), encoded by BN2746_RS05980.
- Glycerophosphoglycerol + H2O -> Glycerol 3-phosphate + Glycerol + H+ in the cytoplasm. Glycerophosphodiester phosphodiesterase (Glycerophosphoglycerol) (EC 3.1.4.46), encoded by BN2746_RS04635.
- 1-Acyl-sn-glycero-3-phosphoglycerol (n-C14:0) + H2O -> Glycerophosphoglycerol + H+ + tetradecanoate (n-C14:0) in the cytoplasm. Lysophospholipase L1 (2-acylglycerophosphoglycerol, n-C14:0) (EC 3.1.1.5), encoded by BN2746_RS05980.
- 1-Acyl-sn-glycero-3-phosphoglycerol (n-C14:1) + H2O -> Glycerophosphoglycerol + H+ + tetradecenoate (n-C14:1) in the cytoplasm. Lysophospholipase L1 (2-acylglycerophosphoglycerol, n-C14:1) (EC 3.1.1.5), encoded by BN2746_RS05980.
- 1-Acyl-sn-glycero-3-phosphoglycerol (n-C16:0) + H2O -> Glycerophosphoglycerol + H+ + Hexadecanoate (n-C16:0) in the cytoplasm. Lysophospholipase L1 (2-acylglycerophosphoglycerol, n-C16:0) (EC 3.1.1.5), encoded by BN2746_RS05980.
- 1-Acyl-sn-glycero-3-phosphoglycerol (n-C16:1) + H2O -> Glycerophosphoglycerol + H+ + Hexadecenoate (n-C16:1) in the cytoplasm. Lysophospholipase L1 (2-acylglycerophosphoglycerol, n-C16:1) (EC 3.1.1.5), encoded by BN2746_RS05980.
- 1-Acyl-sn-glycero-3-phosphoglycerol (n-C18:0) + H2O -> Glycerophosphoglycerol + H+ + octadecanoate (n-C18:0) in the cytoplasm. Lysophospholipase L1 (2-acylglycerophosphoglycerol, n-C18:0) (EC 3.1.1.5), encoded by BN2746_RS05980.
- 1-Acyl-sn-glycero-3-phosphoglycerol (n-C18:1) + H2O -> Glycerophosphoglycerol + H+ + octadecenoate (n-C18:1) in the cytoplasm. Lysophospholipase L1 (2-acylglycerophosphoglycerol, n-C18:1) (EC 3.1.1.5), encoded by BN2746_RS05980.
- 2-dodecanoyl-sn-glycerol 3-phosphate + H2O -> laurate + Glycerol 3-phosphate + 2 H+ in the cytoplasm. Lysophospholipase L2 (2-acylglycerophosphotidate, n-C12:0) (EC 3.1.1.5), encoded by BN2746_RS05980.
- 2-tetradecanoyl-sn-glycerol 3-phosphate + H2O -> Glycerol 3-phosphate + 2 H+ + tetradecanoate (n-C14:0) in the cytoplasm. Lysophospholipase L2 (2-acylglycerophosphotidate, n-C14:0) (EC 3.1.1.5), encoded by BN2746_RS05980.
- 2-tetradec-7-enoyl-sn-glycerol 3-phosphate + H2O -> Glycerol 3-phosphate + 2 H+ + tetradecenoate (n-C14:1) in the cytoplasm. Lysophospholipase L2 (2-acylglycerophosphotidate, n-C14:1) (EC 3.1.1.5), encoded by BN2746_RS05980.
- 2-hexadecanoyl-sn-glycerol 3-phosphate + H2O -> Glycerol 3-phosphate + 2 H+ + Hexadecanoate (n-C16:0) in the cytoplasm. Lysophospholipase L2 (2-acylglycerophosphotidate, n-C16:0) (EC 3.1.1.5), encoded by BN2746_RS05980.
- 2-hexadec-9-enoyl-sn-glycerol 3-phosphate + H2O -> Glycerol 3-phosphate + 2 H+ + Hexadecenoate (n-C16:1) in the cytoplasm. Lysophospholipase L2 (2-acylglycerophosphotidate, n-C16:1) (EC 3.1.1.5), encoded by BN2746_RS05980.
- 2-octadecanoyl-sn-glycerol 3-phosphate + H2O -> Glycerol 3-phosphate + 2 H+ + octadecanoate (n-C18:0) in the cytoplasm. Lysophospholipase L2 (2-acylglycerophosphotidate, n-C18:0) (EC 3.1.1.5), encoded by BN2746_RS05980.
- 2-octadec-11-enoyl-sn-glycerol 3-phosphate + H2O -> Glycerol 3-phosphate + 2 H+ + octadecenoate (n-C18:1) in the cytoplasm. Lysophospholipase L2 (2-acylglycerophosphotidate, n-C18:1) (EC 3.1.1.5), encoded by BN2746_RS05980.
- 2-Acyl-sn-glycero-3-phosphoethanolamine (n-C12:0) + H2O -> laurate + sn-Glycero-3-phosphoethanolamine + H+ in the cytoplasm. Lysophospholipase L2 (2-acylglycerophosphoethanolamine, n-C12:0) (EC 3.1.1.5), encoded by BN2746_RS05980.
- 2-Acyl-sn-glycero-3-phosphoethanolamine (n-C14:0) + H2O -> sn-Glycero-3-phosphoethanolamine + H+ + tetradecanoate (n-C14:0) in the cytoplasm. Lysophospholipase L2 (2-acylglycerophosphoethanolamine, n-C14:0) (EC 3.1.1.5), encoded by BN2746_RS05980.
- 2-Acyl-sn-glycero-3-phosphoethanolamine (n-C14:1) + H2O -> sn-Glycero-3-phosphoethanolamine + H+ + tetradecenoate (n-C14:1) in the cytoplasm. Lysophospholipase L2 (2-acylglycerophosphoethanolamine, n-C14:1) (EC 3.1.1.5), encoded by BN2746_RS05980.
- 2-Acyl-sn-glycero-3-phosphoethanolamine (n-C16:0) + H2O -> sn-Glycero-3-phosphoethanolamine + H+ + Hexadecanoate (n-C16:0) in the cytoplasm. Lysophospholipase L2 (2-acylglycerophosphoethanolamine, n-C16:0) (EC 3.1.1.5), encoded by BN2746_RS05980.
- 2-Acyl-sn-glycero-3-phosphoethanolamine (n-C16:1) + H2O -> sn-Glycero-3-phosphoethanolamine + H+ + Hexadecenoate (n-C16:1) in the cytoplasm. Lysophospholipase L2 (2-acylglycerophosphoethanolamine, n-C16:1) (EC 3.1.1.5), encoded by BN2746_RS05980.
- 2-Acyl-sn-glycero-3-phosphoethanolamine (n-C18:0) + H2O -> sn-Glycero-3-phosphoethanolamine + H+ + octadecanoate (n-C18:0) in the cytoplasm. Lysophospholipase L2 (2-acylglycerophosphoethanolamine, n-C18:0) (EC 3.1.1.5), encoded by BN2746_RS05980.
- 2-Acyl-sn-glycero-3-phosphoethanolamine (n-C18:1) + H2O -> sn-Glycero-3-phosphoethanolamine + H+ + octadecenoate (n-C18:1) in the cytoplasm. Lysophospholipase L2 (2-acylglycerophosphoethanolamine, n-C18:1) (EC 3.1.1.5), encoded by BN2746_RS05980.
- 2-Acyl-sn-glycero-3-phosphoglycerol (n-C12:0) + H2O -> laurate + Glycerophosphoglycerol + H+ in the cytoplasm. Lysophospholipase L2 (2-acylglycerophosphoglycerol, n-C12:0) (EC 3.1.1.5), encoded by BN2746_RS05980.
- 2-Acyl-sn-glycero-3-phosphoglycerol (n-C14:0) + H2O -> Glycerophosphoglycerol + H+ + tetradecanoate (n-C14:0) in the cytoplasm. Lysophospholipase L2 (2-acylglycerophosphoglycerol, n-C14:0) (EC 3.1.1.5), encoded by BN2746_RS05980.
- 2-Acyl-sn-glycero-3-phosphoglycerol (n-C14:1) + H2O -> Glycerophosphoglycerol + H+ + tetradecenoate (n-C14:1) in the cytoplasm. Lysophospholipase L2 (2-acylglycerophosphoglycerol, n-C14:1) (EC 3.1.1.5), encoded by BN2746_RS05980.
- 2-Acyl-sn-glycero-3-phosphoglycerol (n-C16:0) + H2O -> Glycerophosphoglycerol + H+ + Hexadecanoate (n-C16:0) in the cytoplasm. Lysophospholipase L2 (2-acylglycerophosphoglycerol, n-C16:0) (EC 3.1.1.5), encoded by BN2746_RS05980.
- 2-Acyl-sn-glycero-3-phosphoglycerol (n-C16:1) + H2O -> Glycerophosphoglycerol + H+ + Hexadecenoate (n-C16:1) in the cytoplasm. Lysophospholipase L2 (2-acylglycerophosphoglycerol, n-C16:1) (EC 3.1.1.5), encoded by BN2746_RS05980.
- 2-Acyl-sn-glycero-3-phosphoglycerol (n-C18:0) + H2O -> Glycerophosphoglycerol + H+ + octadecanoate (n-C18:0) in the cytoplasm. Lysophospholipase L2 (2-acylglycerophosphoglycerol, n-C18:0) (EC 3.1.1.5), encoded by BN2746_RS05980.
- 2-Acyl-sn-glycero-3-phosphoglycerol (n-C18:1) + H2O -> Glycerophosphoglycerol + H+ + octadecenoate (n-C18:1) in the cytoplasm. Lysophospholipase L2 (2-acylglycerophosphoglycerol, n-C18:1) (EC 3.1.1.5), encoded by BN2746_RS05980.